Pathway: fructose and mannose metabolic pathway
Species: Canis lupus familiaris
Database: Rat Genome Database Pathway Ontology annotations
Description: Those metabolic reactions involved in the synthesis, utilization and/or degradation of fructose and mannose, as depicted in the KEGG diagram.
Identifier: PW:0000041
Parent terms: is a carbohydrate metabolic pathway
Evidence codes: ISO sequence orthology

Genes annotated directly: ISO from SMPDB (18):
- GMPPB (GDP-mannose pyrophosphorylase B)
- PHPT1 (phosphohistidine phosphatase 1)
- PFKFB1 (6-phosphofructo-2-kinase/fructose-2,6-biphosphatase 1)
- PMM1 (phosphomannomutase 1)
- GFUS (GDP-L-fucose synthase)
- FPGT (fucose-1-phosphate guanylyltransferase)
- PFKL (phosphofructokinase, liver type)
- ALDOB (aldolase, fructose-bisphosphate B)
- SORD (sorbitol dehydrogenase)
- GMDS (GDP-mannose 4,6-dehydratase)
- FBP1 (fructose-bisphosphatase 1)
- AKR1B1 (aldo-keto reductase family 1 member B)
- LOC102157295 (atherin)
- KHK (ketohexokinase)
- HK1 (hexokinase 1)
- TPI1 (triosephosphate isomerase 1)
- MPI (mannose phosphate isomerase)
- FCSK (fucose kinase)
